Ornithine biosynthesis

Organism: Sesamum indicum
Source: Plant Reactome R-SIN-1119539; GO: L-ornithine biosynthetic process (GO:0006592)

Inferred computationally, by protein orthology, from the curated rice pathway; names of forms and residue numbers follow that pathway's proteins.

Part of: Amino acid biosynthesis

Steps in order:

Step 1. L-Glu converts to NAcGlu
Equation: L-Glu + Ac-CoA → NAcGlu + CoA-SH
Location: plastid stroma
Catalysed by: Homologues of Aminoacid-N-acetyltransferase, L-glutamate N-acetyltransferase activity, acting on acetyl-CoA as donor (EC 2.3.1.1)
Where:
  L-Glu = L-glutamate(1-)
  Ac-CoA = acetyl-CoA(4-)
  NAcGlu = N-acetyl-L-glutamic acid
  CoA-SH = coenzyme A(4-)
  Homologues of Aminoacid-N-acetyltransferase = any of SIN_1015278, SIN_1025674
Followed by: step 2

Step 2. Conversion of NAcGlu to N-acetylglutamyl phosphate
Equation: NAcGlu + ATP → N-acetylglutamyl-phosphate + ADP
Location: plastid stroma
Catalysed by: NAGK, acetylglutamate kinase activity (EC 2.7.2.8)
Where:
  N-acetylglutamyl-phosphate = N-acetyl-L-gamma-glutamyl phosphate
Followed by: step 3

Step 3. Conversion of N-acetylglutamyl phosphate to N-acetyl-L-glutamate-5-semialdehyde
Equation: N-acetylglutamyl-phosphate + NADPH → N-acetyl-L-glutamate 5-semialdehyde + NADP+ + Pi
Location: plastid stroma
Catalysed by: Homologues of N-acetyl-gamma-glutamyl-phosphate reductase, N-acetyl-gamma-glutamyl-phosphate reductase (NADP+) activity (EC 1.2.1.38)
Where:
  N-acetyl-L-glutamate 5-semialdehyde = 2-acetamido-5-oxopentanoic acid
  Homologues of N-acetyl-gamma-glutamyl-phosphate reductase = any of LOC105172856, LOC105169577
Followed by: step 4

Step 4. Conversion of L-Glu to N-acetyl-L-ornithine
Equation: L-Glu + N-acetyl-L-glutamate 5-semialdehyde → N-acetyl-L-ornithine + 2OG
Location: plastid stroma
Catalysed by: Homologues of acetylornithine transaminase, aspartate-semialdehyde dehydrogenase (NADP+) activity (EC 1.2.1.11)
Where:
  N-acetyl-L-ornithine = N(2)-acetyl-L-ornithine
  2OG = 2-oxoglutarate(2-)
  Homologues of acetylornithine transaminase = any of SIN_1021924, SIN_1010763
Followed by: step 5
Leads on, in another pathway, to: Synthesis of L-Ornithine catalyzed by acetyltransferase (in Arginine biosynthesis)

Step 5. Synthesis of L-Ornithine catalyzed by deacetylase
Equation: N-acetyl-L-ornithine + H2O → L-Orn + CH3COO-
Location: plastid stroma
Catalysed by: SIN_1021039, acetylornithine deacetylase activity (EC 3.5.1.16)
Where:
  L-Orn = L-ornithinium(1+)
  CH3COO- = acetic acid
Leads on, in another pathway, to: ornithine carbamoyltransferase (in Proline biosynthesis V (from arginine)); Conversion of L-Ornithine to L-citrulline (in Arginine biosynthesis); ornithine carbamoyltransferase (L-ornithine to L-citrulline) (in Citrulline biosynthesis)

Participating genes (8): LOC105169577, LOC105172856, NAGK, SIN_1010763, SIN_1015278, SIN_1021039, SIN_1021924, SIN_1025674